Glyoxylate cycle in Nonomuraea zeae

Class: Carbohydrate metabolism. Proteins placed by automatic annotation (unreviewed entries).

Sub-pathway: (S)-malate from isocitrate
Step 2 of 2: malate synthase (EC 2.3.3.9). Genes: ETD85_52385 (A0A5S4FIW8)
  glyoxylate + acetyl-CoA + H2O = (S)-malate + CoA + H(+) [RHEA:18181]
